EMBL GEMs Bradyrhizobium erythrophlei GAS138: Vitamins and Cofactor Biosynthesis
Organism: Bradyrhizobium erythrophlei GAS138
4 reactions and 4 genes.
The model file names no subsystems; reactions are grouped by the subsystem or pathway that their identifiers have in BiGG, VMH, KEGG or MetaCyc, so a group may be only a fragment of its pathway.

1. Acyl Carrier Protein Synthase, EC 3.6.1.-
   CoA + H2O => 2 H+ + Pantetheine 4'-phosphate + Adenosine 3',5'-bisphosphate  (cytosol)
   Genes: WP_079600634.1

2. Phosphopantothenate-cysteine ligase, EC 6.3.2.5
   D-4'-Phosphopantothenate + CTP + L-Cysteine => N-((R)-4-Phosphopantothenoyl)-L-cysteine + CDP + H+ + Phosphate  (cytosol)
   Genes: WP_079606485.1

3. Oxygen Independent coproporphyrinogen-III oxidase
   2 S-Adenosyl-L-methionine + Coproporphyrinogen III + 2 NADPH + 2 Ferredoxin (oxidized form 4:2) => 2 CO2 + 2 5'-Deoxyadenosine + 2 H+ + 2 L-Methionine + 2 NADP+ + Protoporphyrinogen IX + 2 Ferredoxin (reduced form 4:2)  (cytosol)
   Genes: WP_079607889.1

4. 2C-methyl-D-erythritol 2,4 cyclodiphosphate dehydratase
   2-C-methyl-D-erythritol 2,4-cyclodiphosphate + H+ + Ferredoxin (reduced form 4:2) => 1-hydroxy-2-methyl-2-(E)-butenyl 4-diphosphate + H2O + Ferredoxin (oxidized form 4:2)  (cytosol)
   Genes: WP_079606322.1

Genes: WP_079600634.1, WP_079607889.1, WP_079606322.1, WP_079606485.1